Glycerophospholipid metabolism in Desulfovibrio intestinalis

Class: Membrane lipid metabolism. Proteins placed by automatic annotation (unreviewed entries).

Member: glycerol-3-phosphate dehydrogenase [NAD(P)(+)] (EC 1.1.1.94); glycerol-3-phosphate dehydrogenase (NAD(+)) (EC 1.1.1.8). Genes: gpsA (HNQ38_002532, A0A7W8C4R8)
  sn-glycerol 3-phosphate + NAD(+) = dihydroxyacetone phosphate + NADH + H(+) [RHEA:11092]
  sn-glycerol 3-phosphate + NADP(+) = dihydroxyacetone phosphate + NADPH + H(+) [RHEA:11096]
